Organism: Salvia bowleyana
Source: MapMan bin assignment (PLAZA 5.0)

HAT histone acetyltransferase module (3):
SalBow6G4596, SalBow1G1444, SalBow6G3158

DUB histone deubiquitinating module (4):
SalBow2G3427 SalBow8G5488 SalBow1G4409 SalBow7G1491

SPT recruitment module (8):
SalBow1G3922 SalBow7G0824 SalBow6G5403 SalBow3G4092 SalBow3G1624 SalBow6G6581 SalBow5G0904 SalBow3G1557

MapMan bin: RNA biosynthesis > RNA polymerase II-dependent transcription > transcription co-activation > SAGA complex
Identifier: 15.3.4.3
Parent bin: RNA biosynthesis > RNA polymerase II-dependent transcription > transcription co-activation
Child terms with annotated genes: RNA biosynthesis > RNA polymerase II-dependent transcription > transcription co-activation > SAGA complex > HAT histone acetyltransferase module (3); RNA biosynthesis > RNA polymerase II-dependent transcription > transcription co-activation > SAGA complex > DUB histone deubiquitinating module (4); RNA biosynthesis > RNA polymerase II-dependent transcription > transcription co-activation > SAGA complex > SPT recruitment module (8)
